Starch and sucrose metabolism in Jiangella gansuensis DSM 44835
Subsystem of EMBL GEMs Jiangella gansuensis DSM 44835, a genome-scale metabolic model of Jiangella gansuensis DSM 44835. It holds 4 reactions and 3 genes.
The model file names no subsystems; reactions are grouped by the subsystem or pathway that their identifiers have in BiGG, VMH, KEGG or MetaCyc, so a group may be only a fragment of its pathway.

reaction | equation | compartment | EC | gene rule | PMID
Beta-glucosidase | H2O + Cellobiose => 2 D-Glucose | cytosol | 3.2.1.74 | WP_084470403.1 | -
Beta-fructofuranosidase | H2O + Alpha,alpha'-Trehalose 6-phosphate => D-Fructose + D-Glucose 6-phosphate | cytosol | - | WP_026876592.1 | -
Maltose 6  phosphate glucosidase | H2O + Maltose 6'-phosphate => D-Glucose 6-phosphate + D-Glucose | cytosol | 3.2.1.122 | WP_026876592.1 | -
Alpha glucosidase | H2O + Maltose => 2 D-Glucose | cytosol | 3.2.1.20 | WP_084470246.1 | -